# Bacterial chemotaxis - Candidatus Odyssella acanthamoebae
KEGG pathway paca02030
Organism: Candidatus Odyssella acanthamoebae (Prokaryotes > Bacteria > Alphaproteobacteria > Odyssella)
Genes are placed on KEGG's reference pathway by orthology. The organism may not use every step.
Class: Cellular Processes > Cell motility

Chemotaxis is the process by which cells sense chemical gradients in their environment and then move towards more favorable conditions. In chemotaxis, events at the receptors control autophosphorylation of the CheA histidine kinase, and the phosphohistidine is the substrate for the response regulator CheY, which catalyzes the transfer of the phosphoryl group to a conserved aspartate. The resulting CheY-P can interact with the switch mechanism in the motor. This interaction causes a change in behavior, such as in direction or speed of rotation of flagella.

Interactions and regulation (reference wiring, genes placed by orthology)
- The complex of ID47_06875 [fliN] + ID47_09560 [fliM] + ID47_06885 [fliG] acts indirectly on ID47_02440 [motA].

Genes
- ID47_06885: flagellar motor switch protein FliG [K02410]
- ID47_09560: flagellar motor switch protein FliM [K02416]
- ID47_06875: flagellar motor switch protein FliN [K02417]
- ID47_02440: flagellar motor protein MotA [K02556]
